Coenzyme F420 biosynthesis in Nonomuraea turkmeniaca

Class: Cofactor biosynthesis. Proteins placed by automatic annotation (unreviewed entries).

Member: phosphoenolpyruvate guanylyltransferase (EC 2.7.7.105). Genes: cofC (ETD86_14895, A0A5S4FMC4)
  phosphoenolpyruvate + GTP + H(+) = enolpyruvoyl-2-diphospho-5'-guanosine + diphosphate [RHEA:30519]
